Mlkl
Organism: Mus musculus (translated from human by orthology)
Identifier: Q9D2Y4
Protein name: Mixed lineage kinase domain-like protein

Regulation collected from pathway and interaction resources:
Ripk3 (Receptor-interacting serine/threonine-protein kinase 3) activates Mlkl [HINT, InnateDB, IntAct, KEGG, PhosphoSite, REACH, RLIMS-P, SIGNOR, Sparser, iPTMnet; PMID 22265413, 22265414, 24316671, 34811356, 23612963, 24703947, 26184911, 30029665, 34689152, 24012422, 24434512, 24901049, 25493335, 26024392, 26866270, 26967968, 27826146, 27832137, 27941671, 27959630, 28126382, 28807105, 29026104, 29066276, 29484439, 29598451, 30050058, 30140326, 30541583, 31164887, 31285421, 31766571, 31779177, 32457484, 32522477, 33392484, 33503908]
Axl (Tyrosine-protein kinase receptor UFO) activates Mlkl [PhosphoSite, SIGNOR; PMID 31230815]
Mertk (Tyrosine-protein kinase Mer) activates Mlkl [PhosphoSite, SIGNOR; PMID 31230815]
Tyro3 (Tyrosine-protein kinase receptor TYRO3) activates Mlkl [PhosphoSite, SIGNOR; PMID 31230815]
Signalling regulators without a cited paper, each activates Mlkl: Erbin, Hsp90aa1, Tmpo [KEGG]
Ar (Androgen receptor) regulates transcription of Mlkl [HTRIdb; PMID 20610535]
Foxp3 (Forkhead box protein P3) regulates transcription of Mlkl [HTRIdb; PMID 20554955]
Phosphorylation at Ser345 by Ripk3 [PhosphoSite, REACH, RLIMS-P, SIGNOR, Sparser; PMID 24012422, 24434512, 24901049, 25493335, 26024392, 26184911, 26967968, 27826146, 27832137, 27941671, 27959630, 28126382, 28807105, 29026104, 29066276, 29484439, 29598451, 30050058, 30140326, 30541583, 31164887, 31766571, 31779177, 32457484, 32522477, 33392484, 33503908, 34811356]
Phosphorylation at Ser347 by Ripk3 [PhosphoSite]
Phosphorylation at Thr349 by Ripk3 [PhosphoSite]
Phosphorylation at Ser360 by Ripk3 [SIGNOR; PMID 24012422]
Phosphorylation at Tyr376 by Mertk [PhosphoSite, SIGNOR; PMID 31230815]; Tyro3 [PhosphoSite, SIGNOR; PMID 31230815]; Axl [PhosphoSite, SIGNOR; PMID 31230815]